One subsystem of Photobacterium_sp__A22_bc66__testmultiplegenomes_RAST_fbamodel_SEED_model (TheMEMOLab/SalmonMicrobialGenomeAtlas_SMGA), a genome-scale metabolic model of Photobacterium sp.: 12 reactions and 24 genes.
The model file names no subsystems; reactions are grouped by the subsystem or pathway that their identifiers have in BiGG, VMH, KEGG or MetaCyc, so a group may be only a fragment of its pathway.

reaction | equation | compartment | EC | gene rule | PMID
isocitrate glyoxylate lyase succinate forming | Isocitrate => Succinate + Glyoxalate | cytosol_0 | 4.1.3.1 | Photobacterium_sp._A22_bc66__testmultiplegenomes.RAST.CDS.3277 | -
glyoxylate carboxy lyase dimerizing tartronate semialdehyde forming | 2 Glyoxalate + H+ => CO2 + Tartronate semialdehyde | cytosol_0 | 4.1.1.47 | Photobacterium_sp._A22_bc66__testmultiplegenomes.RAST.CDS.1685 | -
Glycerate NAD plus oxidoreductase | NAD + Glycerate <=> NADH + H+ + Tartronate semialdehyde | cytosol_0 | 1.1.1.60 | Photobacterium_sp._A22_bc66__testmultiplegenomes.RAST.CDS.1687 or Photobacterium_sp._A22_bc66__testmultiplegenomes.RAST.CDS.4215 | -
hydroxypyruvate aldose ketose isomerase | Hydroxypyruvate <=> Tartronate semialdehyde | cytosol_0 | 5.3.1.22 | Photobacterium_sp._A22_bc66__testmultiplegenomes.RAST.CDS.1686 | -
Glycerate NADP plus oxidoreductase | NADP + Glycerate <=> NADPH + H+ + Tartronate semialdehyde | cytosol_0 | 1.1.1.60 | Photobacterium_sp._A22_bc66__testmultiplegenomes.RAST.CDS.4215 or Photobacterium_sp._A22_bc66__testmultiplegenomes.RAST.CDS.1687 | -
4 hydroxy 2 oxoglutarate glyoxylate lyase pyruvate forming | 4-Hydroxy-2-oxoglutarate <=> Pyruvate + Glyoxalate | cytosol_0 | 4.1.3.16, 4.1.3.42 | (Photobacterium_sp._A22_bc66__testmultiplegenomes.RAST.CDS.4290 or Photobacterium_sp._A22_bc66__testmultiplegenomes.RAST.CDS.2718 or Photobacterium_sp._A22_bc66__testmultiplegenomes.RAST.CDS.2717 or Photobacterium_sp._A22_bc66__testmultiplegenomes.RAST.CDS.2430 or Photobacterium_sp._A22_bc66__testmultiplegenomes.RAST.CDS.4929 or Photobacterium_sp._A22_bc66__testmultiplegenomes.RAST.CDS.4853) and (Photobacterium_sp._A22_bc66__testmultiplegenomes.RAST.CDS.4853 or Photobacterium_sp._A22_bc66__testmultiplegenomes.RAST.CDS.4929 or Photobacterium_sp._A22_bc66__testmultiplegenomes.RAST.CDS.2718 or Photobacterium_sp._A22_bc66__testmultiplegenomes.RAST.CDS.2430 or Photobacterium_sp._A22_bc66__testmultiplegenomes.RAST.CDS.2717 or Photobacterium_sp._A22_bc66__testmultiplegenomes.RAST.CDS.4290) | -
hydrogen-peroxide:hydrogen-peroxide oxidoreductase | 2 H2O + O2 => 2 H2O2 | cytosol_0 | 1.11.1.21, 1.11.1.6 | Photobacterium_sp._A22_bc66__testmultiplegenomes.RAST.CDS.2564 or Photobacterium_sp._A22_bc66__testmultiplegenomes.RAST.CDS.4427 | -
3 Hydroxybutanoyl CoA NADP plus oxidoreductase | NADP + (R)-3-Hydroxybutanoyl-CoA <=> NADPH + H+ + Acetoacetyl-CoA | cytosol_0 | 1.1.1.36 | Photobacterium_sp._A22_bc66__testmultiplegenomes.RAST.CDS.4896 | -
10-Formyltetrahydrofolate amidohydrolase | H2O + 10-Formyltetrahydrofolate => Formate + H+ + Tetrahydrofolate | cytosol_0 | 3.5.1.10 | Photobacterium_sp._A22_bc66__testmultiplegenomes.RAST.CDS.4315 or Photobacterium_sp._A22_bc66__testmultiplegenomes.RAST.CDS.2964 | -
Formate:NAD+ oxidoreductase | NAD + Formate => NADH + CO2 | cytosol_0 | 1.17.1.9, 1.2.1.2 | (Photobacterium_sp._A22_bc66__testmultiplegenomes.RAST.CDS.2154 or Photobacterium_sp._A22_bc66__testmultiplegenomes.RAST.CDS.2155) or (Photobacterium_sp._A22_bc66__testmultiplegenomes.RAST.CDS.3875 or Photobacterium_sp._A22_bc66__testmultiplegenomes.RAST.CDS.3816) | -
L-Glutamate:ferredoxin oxidoreductase (transaminating) | 2-Oxoglutarate + L-Glutamine + 2 H+ + 2 Reducedferredoxin => 2 L-Glutamate + 2 Oxidizedferredoxin | cytosol_0 | 1.4.7.1 | Photobacterium_sp._A22_bc66__testmultiplegenomes.RAST.CDS.5217 | -
2-Phosphoglycolate phosphohydrolase | H2O + 2-Phosphoglycolate => Phosphate + Glycolate | cytosol_0 | 3.1.3.18 | Photobacterium_sp._A22_bc66__testmultiplegenomes.RAST.CDS.625 or Photobacterium_sp._A22_bc66__testmultiplegenomes.RAST.CDS.1501 or Photobacterium_sp._A22_bc66__testmultiplegenomes.RAST.CDS.1501 or Photobacterium_sp._A22_bc66__testmultiplegenomes.RAST.CDS.2837 | -

Genes: Photobacterium_sp._A22_bc66__testmultiplegenomes.RAST.CDS.3277, Photobacterium_sp._A22_bc66__testmultiplegenomes.RAST.CDS.2564, Photobacterium_sp._A22_bc66__testmultiplegenomes.RAST.CDS.4427, Photobacterium_sp._A22_bc66__testmultiplegenomes.RAST.CDS.2154, Photobacterium_sp._A22_bc66__testmultiplegenomes.RAST.CDS.2155, Photobacterium_sp._A22_bc66__testmultiplegenomes.RAST.CDS.3875, Photobacterium_sp._A22_bc66__testmultiplegenomes.RAST.CDS.3816, Photobacterium_sp._A22_bc66__testmultiplegenomes.RAST.CDS.1687, Photobacterium_sp._A22_bc66__testmultiplegenomes.RAST.CDS.4215, Photobacterium_sp._A22_bc66__testmultiplegenomes.RAST.CDS.1686, Photobacterium_sp._A22_bc66__testmultiplegenomes.RAST.CDS.4896, Photobacterium_sp._A22_bc66__testmultiplegenomes.RAST.CDS.1685, Photobacterium_sp._A22_bc66__testmultiplegenomes.RAST.CDS.4290, Photobacterium_sp._A22_bc66__testmultiplegenomes.RAST.CDS.2718, Photobacterium_sp._A22_bc66__testmultiplegenomes.RAST.CDS.2717, Photobacterium_sp._A22_bc66__testmultiplegenomes.RAST.CDS.2430, Photobacterium_sp._A22_bc66__testmultiplegenomes.RAST.CDS.4929, Photobacterium_sp._A22_bc66__testmultiplegenomes.RAST.CDS.4853, Photobacterium_sp._A22_bc66__testmultiplegenomes.RAST.CDS.4315, Photobacterium_sp._A22_bc66__testmultiplegenomes.RAST.CDS.2964, Photobacterium_sp._A22_bc66__testmultiplegenomes.RAST.CDS.5217, Photobacterium_sp._A22_bc66__testmultiplegenomes.RAST.CDS.625, Photobacterium_sp._A22_bc66__testmultiplegenomes.RAST.CDS.1501, Photobacterium_sp._A22_bc66__testmultiplegenomes.RAST.CDS.2837

Subsystem: Glyoxylate and dicarboxylate metabolism